One subsystem of Gut microbiome atlas model msp_0770, a genome-scale metabolic model of unclassified Lachnoclostridium (metagenomic species pangenome msp_0770): 3 reactions.
The model file names no subsystems; reactions are grouped by the subsystem or pathway that their identifiers have in BiGG, VMH, KEGG or MetaCyc, so a group may be only a fragment of its pathway.

1. 2-hydroxymuconic semi-aldehyde, EC 3.7.1.9
   H2O + 2-Hydroxymuconic semialdehyde => Formate + H+ + Oxopent-4-enoate  (cytosol)

2. Glutaconyl-1-CoA carboxy-lyase, EC 4.1.1.70
   H+ + Glutaconyl-1-CoA => CO2 + Crotonyl-CoA  (cytosol)

3. 4-Carboxymuconolactone carboxy-lyase, EC 4.1.1.44
   H+ + 4-Carboxymuconolactone <=> CO2 + 3-oxoadipate-enol-lactone  (cytosol)

Subsystem: Benzoate degradation